MapMan bin: Photosynthesis > photorespiration > glycine decarboxylase complex > lipoamide-containing component H-protein
Species: Setaria italica
Database: MapMan bin assignment (PLAZA 5.0)
Identifier: 1.3.4.4
Parent bin: Photosynthesis > photorespiration > glycine decarboxylase complex

Genes assigned to this bin (4):
- Seita.3G033500
- Seita.6G118700
- Seita.1G072700
- Seita.7G280500
